Organism: Sequoiadendron giganteum
Source: MapMan bin assignment (PLAZA 5.0)

Genes assigned to this bin (4):
SEGI_00394, SEGI_27922, SEGI_34362, SEGI_36290

MapMan bin: External stimuli response > symbiont > lipid biosynthesis > glycerol-3-phosphate acyl transferase (RAM2)
Identifier: 26.10.3.2
Parent bin: External stimuli response > symbiont > lipid biosynthesis
